A KEGG organism pathway
Organism: Methanosarcina lacustris (Prokaryotes > Archaea > Methanobacteriota > Methanosarcina)
The steps and any description are KEGG's general ones. This genome's genes are matched to them by orthology.

Genes:
* MSLAZ_0880: NADH pyrophosphatase [K03426; EC 3.6.1.22]
* MSLAZ_0336: Mevalonate kinase [K00869; EC 2.7.1.36]
* MSLAZ_1915: Catalase [K03781; EC 1.11.1.6]

Name of this pathway: Peroxisome - Methanosarcina lacustris
KEGG pathway mls04146
Class: Cellular Processes > Transport and catabolism

Peroxisomes are essential organelles that play a key role in redox signalling and lipid homeostasis. They contribute to many crucial metabolic processes such as fatty acid oxidation, biosynthesis of ether lipids and free radical detoxification. The biogenesis of peroxisomes starts with the early peroxins PEX3, PEX16 and PEX19 and proceeds via several steps. The import of membrane proteins into peroxisomes needs PEX19 for recognition, targeting and insertion via docking at PEX3. Matrix proteins in the cytosol are recognized by peroxisomal targeting signals (PTS) and transported to the docking complex at the peroxisomal membrane. Peroxisomes' deficiencies lead to severe and often fatal inherited peroxisomal disorders (PD). PDs are usually classified in two groups. The first group is disorders of peroxisome biogenesis which include Zellweger syndrome, and the second group is single peroxisomal enzyme deficiencies.
